A KEGG organism pathway
Organism: Pendulispora rubella (Prokaryotes > Bacteria > Myxococcota > Pendulispora)
Derived from the reference map by orthology, which does not show that the pathway is active here.

Reactions
Malonyl-CoA + Malonamoyl-[acyl-carrier protein] => 18-Carbamoyl-3,5,7,9,11,13,15,17-octaoxooctadecanoyl-[acp]. Malonamoyl-[acyl-carrier protein] + 8 Malonyl-CoA <=> 18-Carbamoyl-3,5,7,9,11,13,15,17-octaoxooctadecanoyl-[acp] + 8 CO2 + 8 CoA (R11516, EC 2.3.1.260). Catalysed by minimal PKS ketosynthase (KS/KS alpha): LVJ94_37710, LVJ94_41865; minimal PKS chain-length factor (CLF/KS beta): LVJ94_37715, LVJ94_41860; minimal PKS acyl carrier protein: LVJ94_26320, LVJ94_37720, LVJ94_41855.
18-Carbamoyl-3,5,7,9,11,13,15,17-octaoxooctadecanoyl-[acp] => C-9 Reduced nonaketamide. 18-Carbamoyl-3,5,7,9,11,13,15,17-octaoxooctadecanoyl-[acp] + NADPH + H+ <=> C-9 Reduced nonaketamide + NADP+ (R06642, EC 1.1.1.-). Catalysed by ketoreductase: fabG (LVJ94_37725), fabG (LVJ94_41850).

This pathway is Tetracycline biosynthesis - Pendulispora rubella.
KEGG pathway prue00253
Class: Metabolism > Metabolism of terpenoids and polyketides
